# Amino acid metabolism > biosynthesis > pyruvate family > pyruvate-derived amino acids > ketol-acid reductoisomerase

Organism: Trochodendron aralioides
Source: MapMan bin assignment (PLAZA 5.0)

Genes assigned to this bin (2):
- TAR627G1025
- TAR629G0390

Identifier: 4.1.3.2.2
Parent bin: Amino acid metabolism > biosynthesis > pyruvate family > pyruvate-derived amino acids
